ANGPT1: predicted functional interactions
Reactome functional interaction network. Organism: Homo sapiens.

- ANGPT1 has a predicted functional interaction (classifier score) with THBD (0.91), TIE1 (0.90).